Chromatin organisation > DNA methylation > RNA-independent DNA methylation
Salvia bowleyana, MapMan bin assignment (PLAZA 5.0)

Identifier: 12.5.2
Parent bin: Chromatin organisation > DNA methylation
Child terms with annotated genes: Chromatin organisation > DNA methylation > RNA-independent DNA methylation > DNA chromomethylase (CMT) (1); Chromatin organisation > DNA methylation > RNA-independent DNA methylation > ASI1-AIPP1-EDM2 chromatin silencing regulator complex (6); Chromatin organisation > DNA methylation > RNA-independent DNA methylation > BRAT1-BRP1 anti-silencing regulator complex (2)

Chromatin organisation > DNA methylation > RNA-independent DNA methylation > DNA chromomethylase (CMT) (1):
- SalBow4G2525

Chromatin organisation > DNA methylation > RNA-independent DNA methylation > ASI1-AIPP1-EDM2 chromatin silencing regulator complex (6):
- SalBow4G1139
- SalBow7G4175
- SalBow5G3784
- SalBow5G1493
- SalBow8G5431
- SalBow7G4199

Chromatin organisation > DNA methylation > RNA-independent DNA methylation > BRAT1-BRP1 anti-silencing regulator complex (2):
- SalBow7G0119
- SalBow7G2668
